A KEGG organism pathway
Organism: Gordonia amarae (Prokaryotes > Bacteria > Actinomycetota > Gordonia)
Derived from the reference map by orthology, which does not show that the pathway is active here.
Only part of this genome's gene assignments is listed here.

[Reaction sequence 1 (genes listed for only part of it)]
1) D-Glucose 1-phosphate => UDP-glucose. UTP + D-Glucose 1-phosphate <=> Diphosphate + UDP-glucose (R00289, EC 2.7.7.9). Catalysed by UTP--glucose-1-phosphate uridylyltransferase: GII34_06300.
2) UDP-glucose => Amylose. UDP-glucose + Amylose <=> UDP + Amylose (R00292, EC 2.4.1.11). Catalysed by glycogen synthase: GII34_15820.
3) From the substrate of step 1: D-Glucose 1-phosphate => ADP-glucose. ATP + D-Glucose 1-phosphate <=> Diphosphate + ADP-glucose (R00948, EC 2.7.7.27). Catalysed by glucose-1-phosphate adenylyltransferase: glgC (GII34_16040).
4) ADP-glucose => Amylose. Reaction R02421.
5) Amylose <=> Starch (R02110, EC 2.4.1.18). Catalysed by 1,4-alpha-glucan branching enzyme: glgB (GII34_08795); 1,4-alpha-glucan branching enzyme: GII34_15815.

[Reaction sequence 2 (genes listed for only part of it)]
1) D-Glucose 1-phosphate => ADP-glucose. Reaction R00948 (glgC), as in step 3 of reaction sequence 1.
2) ADP-glucose => Amylose. Reaction R02421.
3) Amylose => Starch. Reaction R02110 (glgB, GII34_15815), as in step 5 of reaction sequence 1.
4) Starch => Maltodextrin. Starch + n H2O <=> (n+1) Maltodextrin (R11261, EC 3.2.1.68). Catalysed by isoamylase: glgX (GII34_14145).
5) Maltodextrin <=> 1-alpha-D-[(1->4)-alpha-D-Glucosyl](n-1)-alpha-D-glucopyranoside (R01824, EC 5.4.99.15). Catalysed by (1->4)-alpha-D-glucan 1-alpha-D-glucosylmutase: treY (GII34_14150).
6) 1-alpha-D-[(1->4)-alpha-D-Glucosyl](n-1)-alpha-D-glucopyranoside => alpha,alpha-Trehalose. 1-alpha-D-[(1->4)-alpha-D-Glucosyl](n-1)-alpha-D-glucopyranoside + H2O <=> alpha,alpha-Trehalose + Maltodextrin (R11256, EC 3.2.1.141). Catalysed by maltooligosyltrehalose trehalohydrolase: treZ (GII34_14165).

[Reaction sequence 3]
1) Starch => D-Glucose 1-phosphate. Starch + Orthophosphate <=> Amylose + D-Glucose 1-phosphate (R02111, EC 2.4.1.1). Catalysed by glycogen phosphorylase: glgP (GII34_11795); 4-alpha-glucanotransferase: malQ (GII34_17190).
2) D-Glucose 1-phosphate <=> D-Glucose 6-phosphate (R08639, EC 5.4.2.2). Catalysed by phosphoglucomutase: GII34_16780.

[Further reactions]
- D-Glucose 1-phosphate => CDP-glucose. CTP + D-Glucose 1-phosphate <=> Diphosphate + CDP-glucose (R00956, EC 2.7.7.33). Catalysed by glucose-1-phosphate cytidylyltransferase: GII34_04210.
- D-Glucose => D-Glucose 6-phosphate. ATP + D-Glucose <=> ADP + D-Glucose 6-phosphate (R00299, EC 2.7.1.2). Catalysed by glucokinase: GII34_14440.
- alpha,alpha-Trehalose => D-Glucose + beta-D-Glucose 1-phosphate. alpha,alpha-Trehalose + Orthophosphate <=> D-Glucose + beta-D-Glucose 1-phosphate (R02727, EC 2.4.1.64). Catalysed by alpha,alpha-trehalose phosphorylase: GII34_06560.
- D-Glucose 6-phosphate <=> D-Fructose 6-phosphate (R00771, EC 5.3.1.9). Catalysed by glucose-6-phosphate isomerase: GII34_06130.
- UDP-glucose + D-Glucose 6-phosphate => alpha,alpha'-Trehalose 6-phosphate. UDP-glucose + alpha-D-Glucose 6-phosphate <=> UDP + alpha,alpha'-Trehalose 6-phosphate (R02737, EC 2.4.1.15). Catalysed by trehalose 6-phosphate synthase: GII34_02250.
- alpha,alpha'-Trehalose 6-phosphate => alpha,alpha-Trehalose. alpha,alpha'-Trehalose 6-phosphate + H2O <=> alpha,alpha-Trehalose + Orthophosphate (R02778, EC 3.1.3.12). Catalysed by trehalose 6-phosphate phosphatase: otsB (GII34_02245).
- D-Glucose 1-phosphate + ADP-glucose => alpha-Maltose 1-phosphate. ADP-glucose + D-Glucose 1-phosphate <=> ADP + alpha-Maltose 1-phosphate (R11530, EC 2.4.1.342). Catalysed by alpha-maltose-1-phosphate synthase: glgA (GII34_16045).
- alpha-Maltose 1-phosphate => Amylose. alpha-Maltose 1-phosphate + Amylose(n) <=> Orthophosphate + Amylose(n+2) (R09994, EC 2.4.99.16). Catalysed by starch synthase (maltosyl-transferring): GII34_08800.
- Cellobiose => D-Glucose. Cellobiose + H2O <=> 2 D-Glucose (R00306, EC 3.2.1.21). Catalysed by beta-glucosidase: GII34_15000; beta-glucosidase: GII34_06445.
- Cellodextrin => Cellobiose + D-Glucose. Cellodextrin + (n-2) H2O <=> (n-2) D-Glucose + Cellobiose (R02887, EC 3.2.1.21). Catalysed by beta-glucosidase: GII34_15000; beta-glucosidase: GII34_06445.
- Maltose => D-Glucose. Maltose + H2O <=> 2 D-Glucose (R00028, EC 3.2.1.20). Catalysed by alpha-glucosidase: GII34_09275, GII34_21255.
- Maltose => D-Glucose + Amylose. Amylose + n D-Glucose <=> n Maltose (R05196, EC 2.4.1.25). Catalysed by 4-alpha-glucanotransferase: malQ.
- Sucrose => D-Glucose + D-Fructose. Sucrose + H2O <=> D-Fructose + D-Glucose (R00801, EC 3.2.1.20). Catalysed by alpha-glucosidase: GII34_09275, GII34_21255.
- D-Fructose => D-Fructose 6-phosphate. ATP + D-Fructose <=> ADP + D-Fructose 6-phosphate (R00760, EC 2.7.1.4). Catalysed by fructokinase: GII34_05960.
- beta-D-Glucoside => D-Glucose. beta-D-Glucoside + H2O <=> D-Glucose + ROH (R03527, EC 3.2.1.21). Catalysed by beta-glucosidase: GII34_15000; beta-glucosidase: GII34_06445.

Name of this pathway: Starch and sucrose metabolism - Gordonia amarae
KEGG pathway gam00500
Class: Metabolism > Carbohydrate metabolism

[Modules complete in this genome]
- Glycogen biosynthesis, glucose-1P => glycogen/starch (M00854)
